Organism: Coffea canephora
Source: MapMan bin assignment (PLAZA 5.0)

Genes assigned to this bin (1):
- Cc06_g18470

MapMan bin: Protein modification > lipidation > glycophosphatidylinositol (GPI) anchor addition > GPI pre-assembly > GPI N-acetylglucosamine transferase complex > component PIG-Q
Identifier: 18.3.4.1.1.5
Parent bin: Protein modification > lipidation > glycophosphatidylinositol (GPI) anchor addition > GPI pre-assembly > GPI N-acetylglucosamine transferase complex
